A KEGG organism pathway
Organism: Pseudomonas abietaniphila (Prokaryotes > Bacteria > other Gammaproteobacteria > Pseudomonas)
Genes are placed on KEGG's reference pathway by orthology. The organism may not use every step.
Only part of this genome's gene assignments is listed here.

## Reaction sequence 1 (genes listed for only part of it)
Step 1: L-Histidine => Urocanate. L-Histidine <=> Urocanate + Ammonia (R01168, EC 4.3.1.3). Catalysed by histidine ammonia-lyase: hutH (ABDX87_15720), hutH (ABDX87_15725).
Step 2: Urocanate => 4-Imidazolone-5-propanoate. 4-Imidazolone-5-propanoate <=> Urocanate + H2O (R02914, EC 4.2.1.49). Catalysed by urocanate hydratase: hutU (ABDX87_15750).
Step 3: 4-Imidazolone-5-propanoate => N-Formimino-L-glutamate. 4-Imidazolone-5-propanoate + H2O <=> N-Formimino-L-glutamate (R02288, EC 3.5.2.7). Catalysed by imidazolonepropionase: hutI (ABDX87_15710).
Step 4: N-Formimino-L-glutamate => N-Formyl-L-glutamate. Reaction R02286.
Step 5: N-Formyl-L-glutamate => L-Glutamate. N-Formyl-L-glutamate + H2O <=> Formate + L-Glutamate (R00525, EC 3.5.1.68). Catalysed by N-formylglutamate deformylase: hutG (ABDX87_15705).

## Further reactions
* 3-(Imidazol-4-yl)-2-oxopropyl phosphate <=> L-Histidinol phosphate. L-Histidinol phosphate + 2-Oxoglutarate <=> 3-(Imidazol-4-yl)-2-oxopropyl phosphate + L-Glutamate (R03243, EC 2.6.1.9). Catalysed by histidinol-phosphate aminotransferase: hisC (ABDX87_06300), hisC (ABDX87_08835).
* L-Histidinol => L-Histidinal. L-Histidinol + NAD+ <=> L-Histidinal + NADH + H+ (R03012, EC 1.1.1.23). Catalysed by histidinol dehydrogenase: hisD (ABDX87_08840).
* L-Histidinal => L-Histidine. L-Histidinal + H2O + NAD+ <=> L-Histidine + NADH + H+ (R01163, EC 1.1.1.23). Catalysed by histidinol dehydrogenase: hisD.
* L-Glutamate + L-Cysteine => gamma-L-Glutamyl-L-cysteine. ATP + L-Glutamate + L-Cysteine <=> ADP + Orthophosphate + gamma-L-Glutamyl-L-cysteine (R00894, EC 6.3.2.2). Catalysed by glutamate---cysteine ligase: gshA (ABDX87_15050).

Name of this pathway: Histidine metabolism - Pseudomonas abietaniphila
KEGG pathway pabn00340
Class: Metabolism > Amino acid metabolism

## Modules complete in this genome
* Histidine biosynthesis, PRPP => histidine (M00026)
